MapMan bin: Cytoskeleton organisation > plastid movement > WEB1-PMI2 actin filament reorganisation complex > component PMI2
Species: Medicago truncatula
Database: MapMan bin assignment (PLAZA 5.0)
Identifier: 20.5.7.2
Parent bin: Cytoskeleton organisation > plastid movement > WEB1-PMI2 actin filament reorganisation complex

Genes assigned to this bin (1):
- Medtr7g082660
